One subsystem of Photobacterium_phosphoreum_S20_bc16__testmultiplegenomes.RAST.fbamodel (TheMEMOLab/SalmonMicrobialGenomeAtlas_SMGA), a genome-scale metabolic model of Photobacterium phosphoreum: 16 reactions and 17 genes.
The model file names no subsystems; reactions are grouped by the subsystem or pathway that their identifiers have in BiGG, VMH, KEGG or MetaCyc, so a group may be only a fragment of its pathway.

1. N acetylmuramate 6 phosphate hydro lyase N acetyl D glucosamine 6 phosphate forming, EC 4.2.1.126
   H2O + MurNAc 6-phosphate <-> H+ + D-Lactate + N-Acetyl-D-glucosamine 6-phosphate  (cytosol_0)
   Genes: Photobacterium_phosphoreum_S20_bc16__testmultiplegenomes.RAST.CDS.4031

2. N-Acetyl-D-glucosamine-6-phosphate amidohydrolase, EC 3.5.1.25
   H2O + N-Acetyl-D-glucosamine 6-phosphate <-> Acetate + D-Glucosamine phosphate  (cytosol_0)
   Genes: Photobacterium_phosphoreum_S20_bc16__testmultiplegenomes.RAST.CDS.3107 or Photobacterium_phosphoreum_S20_bc16__testmultiplegenomes.RAST.CDS.3958

3. D glucosamine 6 phosphate aminohydrolase ketol isomerizing, EC 3.5.99.6
   H2O + D-Glucosamine phosphate -> NH3 + D-fructose-6-phosphate  (cytosol_0)
   Genes: Photobacterium_phosphoreum_S20_bc16__testmultiplegenomes.RAST.CDS.902

4. D-Glucosamine 1-phosphate 1,6-phosphomutase, EC 5.4.2.10
   D-Glucosamine1-phosphate <-> D-Glucosamine phosphate  (cytosol_0)
   Genes: Photobacterium_phosphoreum_S20_bc16__testmultiplegenomes.RAST.CDS.1302

5. N-Acetyl-D-glucosamine 6-phosphate 2-epimerase, EC 5.1.3.9
   N-Acetyl-D-glucosamine 6-phosphate <-> N-Acetylmannosamine 6-phosphate  (cytosol_0)
   Genes: Photobacterium_phosphoreum_S20_bc16__testmultiplegenomes.RAST.CDS.3975

6. UDP-N-acetylmuramate:NADP+ oxidoreductase, EC 1.1.1.158, 1.3.1.98
   NADP + UDP-MurNAc <-> NADPH + H+ + UDP-N-acetylglucosamine enolpyruvate  (cytosol_0)
   Genes: Photobacterium_phosphoreum_S20_bc16__testmultiplegenomes.RAST.CDS.1633

7. chitobiose N acetylglucosaminohydrolase, EC 3.2.1.52
   H2O + Chitobiose -> 2 N-Acetyl-D-glucosamine  (cytosol_0)
   Genes: Photobacterium_phosphoreum_S20_bc16__testmultiplegenomes.RAST.CDS.900 or Photobacterium_phosphoreum_S20_bc16__testmultiplegenomes.RAST.CDS.1387 or Photobacterium_phosphoreum_S20_bc16__testmultiplegenomes.RAST.CDS.3117

8. ATP:N-acetyl-D-glucosamine 6-phosphotransferase, EC 2.7.1.59
   ATP + N-Acetyl-D-glucosamine -> ADP + H+ + N-Acetyl-D-glucosamine 6-phosphate  (cytosol_0)
   Genes: Photobacterium_phosphoreum_S20_bc16__testmultiplegenomes.RAST.CDS.188

9. Acetyl-CoA:D-glucosamine-1-phosphate N-acetyltransferase, EC 2.3.1.157
   Acetyl-CoA + D-Glucosamine1-phosphate -> CoA + H+ + N-Acetyl-D-glucosamine1-phosphate  (cytosol_0)
   Genes: Photobacterium_phosphoreum_S20_bc16__testmultiplegenomes.RAST.CDS.1766 and Photobacterium_phosphoreum_S20_bc16__testmultiplegenomes.RAST.CDS.1766

10. UTP:N-acetyl-alpha-D-glucosamine-1-phosphate uridylyltransferase, EC 2.7.7.23
   UTP + N-Acetyl-D-glucosamine1-phosphate -> PPi + UDP-N-acetylglucosamine  (cytosol_0)
   Genes: Photobacterium_phosphoreum_S20_bc16__testmultiplegenomes.RAST.CDS.1766 and Photobacterium_phosphoreum_S20_bc16__testmultiplegenomes.RAST.CDS.1766

11. UDP-N-acetyl-D-glucosamine 2-epimerase, EC 3.2.1.183, 5.1.3.14
   H2O + UDP-N-acetylglucosamine -> UDP + N-Acetyl-D-mannosamine  (cytosol_0)
   Genes: Photobacterium_phosphoreum_S20_bc16__testmultiplegenomes.RAST.CDS.2526

12. N Acetylneuraminate pyruvate lyase N acetyl D mannosamine forming, EC 2.7.1.59, 4.1.3.3, 4.2.1.66
   Neu5Ac <-> Pyruvate + N-Acetyl-D-mannosamine  (cytosol_0)
   Genes: Photobacterium_phosphoreum_S20_bc16__testmultiplegenomes.RAST.CDS.3973

13. phosphoenolpyruvate N acetyl D mannosamine C 1 carboxyvinyltransferase phosphate hydrolysing 2 carboxy 2 oxoethyl forming, EC 2.5.1.56, 4.1.3.19
   H2O + Phosphoenolpyruvate + N-Acetyl-D-mannosamine -> Phosphate + Neu5Ac  (cytosol_0)
   Genes: Photobacterium_phosphoreum_S20_bc16__testmultiplegenomes.RAST.CDS.2524

14. ATP:N-acyl-D-mannosamine 6-phosphotransferase, EC 2.7.1.60
   ATP + N-Acetyl-D-mannosamine -> ADP + H+ + N-Acetylmannosamine 6-phosphate  (cytosol_0)
   Genes: Photobacterium_phosphoreum_S20_bc16__testmultiplegenomes.RAST.CDS.3976

15. UDP-N-acetyl-D-glucosamine 2-epimerase, EC 5.1.3.14
   UDP-N-acetylglucosamine <-> UDP-N-acetyl-D-mannosamine  (cytosol_0)
   Genes: Photobacterium_phosphoreum_S20_bc16__testmultiplegenomes.RAST.CDS.2526

16. Phosphoenolpyruvate UDP N acetyl D glucosamine 1 carboxyvinyl transferase, EC 2.5.1.7
   UDP-N-acetylglucosamine + Phosphoenolpyruvate -> Phosphate + UDP-N-acetylglucosamine enolpyruvate  (cytosol_0)
   Genes: Photobacterium_phosphoreum_S20_bc16__testmultiplegenomes.RAST.CDS.2125

Genes: Photobacterium_phosphoreum_S20_bc16__testmultiplegenomes.RAST.CDS.3973, Photobacterium_phosphoreum_S20_bc16__testmultiplegenomes.RAST.CDS.2526, Photobacterium_phosphoreum_S20_bc16__testmultiplegenomes.RAST.CDS.3107, Photobacterium_phosphoreum_S20_bc16__testmultiplegenomes.RAST.CDS.3958, Photobacterium_phosphoreum_S20_bc16__testmultiplegenomes.RAST.CDS.4031, Photobacterium_phosphoreum_S20_bc16__testmultiplegenomes.RAST.CDS.2524, Photobacterium_phosphoreum_S20_bc16__testmultiplegenomes.RAST.CDS.3976, Photobacterium_phosphoreum_S20_bc16__testmultiplegenomes.RAST.CDS.902, Photobacterium_phosphoreum_S20_bc16__testmultiplegenomes.RAST.CDS.3975, Photobacterium_phosphoreum_S20_bc16__testmultiplegenomes.RAST.CDS.1633, Photobacterium_phosphoreum_S20_bc16__testmultiplegenomes.RAST.CDS.2125, Photobacterium_phosphoreum_S20_bc16__testmultiplegenomes.RAST.CDS.900, Photobacterium_phosphoreum_S20_bc16__testmultiplegenomes.RAST.CDS.1387, Photobacterium_phosphoreum_S20_bc16__testmultiplegenomes.RAST.CDS.3117, Photobacterium_phosphoreum_S20_bc16__testmultiplegenomes.RAST.CDS.1766, Photobacterium_phosphoreum_S20_bc16__testmultiplegenomes.RAST.CDS.188, Photobacterium_phosphoreum_S20_bc16__testmultiplegenomes.RAST.CDS.1302

Subsystem: Amino sugar and nucleotide sugar metabolism